Organism: Rhodobacter viridis. Proteins placed by automatic annotation (unreviewed entries).

Sub-pathway: (R)-pantoate from 3-methyl-2-oxobutanoate
Step 1 of 2: 3-methyl-2-oxobutanoate hydroxymethyltransferase (EC 2.1.2.11). Genes: panB (C8J30_103199, A0A318U1U1)
  (6R)-5,10-methylene-5,6,7,8-tetrahydrofolate + 3-methyl-2-oxobutanoate + H2O = 2-dehydropantoate + (6S)-5,6,7,8-tetrahydrofolate [RHEA:11824]

Sub-pathway: (R)-pantothenate from (R)-pantoate and beta-alanine
Step 1 of 1: pantoate--beta-alanine ligase (AMP-forming) (EC 6.3.2.1). Genes: panC (C8J30_103198, A0A318U0P9)
  (R)-pantoate + beta-alanine + ATP = (R)-pantothenate + AMP + diphosphate + H(+) [RHEA:10912]

Pathway: (R)-pantothenate biosynthesis (cofactor biosynthesis) in Rhodobacter viridis.
